A KEGG organism pathway
Organism: Mycoplasmopsis bovis Hubei-1 (Prokaryotes > Bacteria > Mycoplasmatota > Mycoplasmopsis)
Derived from the reference map by orthology, which does not show that the pathway is active here.

## Genes
secA (MMB_0288): preprotein translocase subunit SecA [K03070; EC 7.4.2.8]
secE (MMB_0043): preprotein translocase subunit SecE [K03073]
MMB_0215: preprotein translocase subunit SecG [K03075]
secY (MMB_0565): preprotein translocase subunit SecY [K03076]
ffh (MMB_0626): signal recognition particle subunit SRP54 [K03106; EC 3.6.5.4]
ftsY (MMB_0210): fused signal recognition particle receptor [K03110]
yidC (MMB_0061): YidC/Oxa1 family membrane protein insertase [K03217]
secD (MMB_0243): SecD/SecF fusion protein [K12257]

This pathway is Bacterial secretion system - Mycoplasmopsis bovis Hubei-1.
KEGG pathway mbh03070
Class: Environmental Information Processing > Membrane transport
